A KEGG organism pathway
Organism: Olea europaea var. sylvestris (wild olive) (Eukaryotes > Plants > Eudicots > Olive family)
Genes are placed on KEGG's reference pathway by orthology. The organism may not use every step.

Reactions:
* Lactosylceramide => Globotriaosylceramide. UDP-D-galactose + Lactosylceramide <=> UDP + Globotriaosylceramide (R05960, EC 2.4.1.228). Catalysed by lactosylceramide 4-alpha-galactosyltransferase: 111365245, 111370560, 111376052, 111368426, 111370115.
* Globotriaosylceramide => Lactosylceramide. H2O + Globotriaosylceramide <=> D-Galactose + Lactosylceramide (R05961, EC 3.2.1.22). Catalysed by alpha-galactosidase: 111406043, 111397171, 111401756, 111399050, 111405919, 111373614, 111386601.
* Globoside => Globotriaosylceramide. H2O + Globoside <=> N-Acetyl-D-galactosamine + Globotriaosylceramide (R05963, EC 3.2.1.52). Catalysed by hexosaminidase: 111391606, 111383894, 111411624, 111384504, 111394723.
* Globoside => IV4-alpha-Gal-Gb4Cer. UDP-D-galactose + Globoside <=> UDP + IV4-alpha-Gal-Gb4Cer (R11376, EC 2.4.1.228). Catalysed by lactosylceramide 4-alpha-galactosyltransferase: 111365245, 111370560, 111376052, 111368426, 111370115.
* NORint => NOR2 antigen. UDP-D-galactose + NORint <=> UDP + NOR2 antigen (R11377, EC 2.4.1.228). Catalysed by lactosylceramide 4-alpha-galactosyltransferase: 111365245, 111370560, 111376052, 111368426, 111370115.

The pathway described above: Glycosphingolipid biosynthesis - globo and isoglobo series - Olea europaea var. sylvestris (wild olive)
KEGG pathway oeu00603
Class: Metabolism > Glycan biosynthesis and metabolism
